Bacterial secretion system - Thermotoga petrophila RKU-10
KEGG pathway tnp03070
Organism: Thermotoga petrophila RKU-10 (Prokaryotes > Bacteria > Thermotogota > Thermotoga)
Projected from a reference pathway through KEGG orthologs, so not all of it need apply to this organism.
Class: Environmental Information Processing > Membrane transport

[Genes]
  Tnap_0067: protein-export membrane protein SecD [K03072]
  Tnap_0066: protein-export membrane protein SecF [K03074]
  Tnap_0234: preprotein translocase, SecE subunit [K03073]
  Tnap_0261: preprotein translocase, SecG subunit [K03075]
  Tnap_1329: preprotein translocase, SecY subunit [K03076]
  Tnap_0068: preprotein translocase, YajC subunit [K03210]
  Tnap_1350: membrane protein insertase, YidC/Oxa1 family [K03217]
  Tnap_1230: preprotein translocase, SecA subunit [K03070; EC 7.4.2.8]
  Tnap_0352: signal recognition particle-docking protein FtsY [K03110]
  Tnap_1243: signal recognition particle protein [K03106; EC 3.6.5.4]
